Oxidative phosphorylation in Pseudidiomarina atlantica

Class: Energy metabolism. Proteins placed by automatic annotation (unreviewed entries).

Member: cytochrome-c oxidase (EC 7.1.1.9). Genes: IDAT_11920 (A0A094J5X4)
  4 Fe(II)-[cytochrome c] + O2 + 8 H(+)(in) = 4 Fe(III)-[cytochrome c] + 2 H2O + 4 H(+)(out) [RHEA:11436]
Other members. Genes: IDAT_00970 (A0A094L4U6)
